Riboflavin biosynthesis in Kibdelosporangium aridum

Class: Cofactor biosynthesis. Proteins placed by automatic annotation (unreviewed entries).

Sub-pathway: 2-hydroxy-3-oxobutyl phosphate from D-ribulose 5-phosphate
Step 1 of 1: 3,4-dihydroxy-2-butanone-4-phosphate synthase (EC 4.1.99.12); GTP cyclohydrolase II (EC 3.5.4.25). Genes: ribBA (SAMN05661093_07073, A0A1W2FIB0)
  D-ribulose 5-phosphate = (2S)-2-hydroxy-3-oxobutyl phosphate + formate + H(+) [RHEA:18457]
  GTP + 4 H2O = 2,5-diamino-6-hydroxy-4-(5-phosphoribosylamino)-pyrimidine + formate + 2 phosphate + 3 H(+) [RHEA:23704]

Sub-pathway: 5-amino-6-(D-ribitylamino)uracil from GTP
Step 1 of 4: GTP cyclohydrolase II (EC 3.5.4.25). Genes: ribA (SAMN05661093_05588, A0A1W2F6P7)
  GTP + 4 H2O = 2,5-diamino-6-hydroxy-4-(5-phosphoribosylamino)-pyrimidine + formate + 2 phosphate + 3 H(+) [RHEA:23704]
Step 2 of 4: diaminohydroxyphosphoribosylaminopyrimidine deaminase (EC 3.5.4.26); 5-amino-6-(5-phosphoribosylamino)uracil reductase (EC 1.1.1.193). Genes: SAMN05661093_10626 (A0A1W2FYL8)
  2,5-diamino-6-hydroxy-4-(5-phosphoribosylamino)-pyrimidine + H2O + H(+) = 5-amino-6-(5-phospho-D-ribosylamino)uracil + NH4(+) [RHEA:21868]
  5-amino-6-(5-phospho-D-ribitylamino)uracil + NADP(+) = 5-amino-6-(5-phospho-D-ribosylamino)uracil + NADPH + H(+) [RHEA:17845]

Sub-pathway: riboflavin from 2-hydroxy-3-oxobutyl phosphate and 5-amino-6-(D-ribitylamino)uracil
Step 1 of 2: 6,7-dimethyl-8-ribityllumazine synthase (EC 2.5.1.78). Genes: ribH (SAMN05661093_07072, A0A1W2FJJ4)
  (2S)-2-hydroxy-3-oxobutyl phosphate + 5-amino-6-(D-ribitylamino)uracil = 6,7-dimethyl-8-(1-D-ribityl)lumazine + phosphate + 2 H2O + H(+) [RHEA:26152]
